Pathway: Ascorbate and aldarate metabolism - Bacillus inaquosorum
KEGG pathway biq00053
Organism: Bacillus inaquosorum (Prokaryotes > Bacteria > Bacilli > Bacillus)
Genes are placed on KEGG's reference pathway by orthology. The organism may not use every step.
Class: Metabolism > Carbohydrate metabolism

[Reactions]
* UDP-glucose => UDP-glucuronate. UDP-glucose + H2O + 2 NAD+ <=> UDP-glucuronate + 2 NADH + 2 H+ (R00286, EC 1.1.1.22). Catalysed by UDPglucose 6-dehydrogenase: AN935_17895, AN935_18255.
* L-Ribulose 5-phosphate <=> D-Xylulose 5-phosphate (R05850, EC 5.1.3.4). Catalysed by L-ribulose-5-phosphate 4-epimerase: araD (AN935_14400).
* D-Glucuronolactone <=> D-Glucarate. D-Glucuronolactone + NAD+ + 2 H2O <=> D-Glucarate + NADH + H+ (R02957, EC 1.2.1.3). Catalysed by aldehyde dehydrogenase (NAD+): AN935_10235, AN935_19215, AN935_19665, AN935_20295.
* D-Glucarate <=> 5-Dehydro-4-deoxy-D-glucarate. D-Glucarate <=> 5-Dehydro-4-deoxy-D-glucarate + H2O (R02752, EC 4.2.1.40). Catalysed by glucarate dehydratase: gudD (AN935_01275).
* 5-Dehydro-4-deoxy-D-glucarate <=> 2,5-Dioxopentanoate. 5-Dehydro-4-deoxy-D-glucarate <=> 2,5-Dioxopentanoate + H2O + CO2 (R02279, EC 4.2.1.41). Catalysed by 5-dehydro-4-deoxyglucarate dehydratase: AN935_01260.
* 2,5-Dioxopentanoate <=> 2-Oxoglutarate. 2,5-Dioxopentanoate + NADP+ + H2O <=> 2-Oxoglutarate + NADPH + H+ (R00264, EC 1.2.1.3). Catalysed by aldehyde dehydrogenase (NAD+): AN935_10235, AN935_19215, AN935_19665, AN935_20295.
* D-Glucarate <=> 2-Dehydro-3-deoxy-D-glucarate. D-Glucarate <=> 2-Dehydro-3-deoxy-D-glucarate + H2O (R08056, EC 4.2.1.40). Catalysed by glucarate dehydratase: gudD.
* D-Galactarate <=> 5-Dehydro-4-deoxy-D-glucarate. D-Galactarate <=> 5-Dehydro-4-deoxy-D-glucarate + H2O (R05608, EC 4.2.1.42). Catalysed by galactarate dehydratase: garD (AN935_01285).
